One subsystem of Gut microbiome atlas model msp_1838, a genome-scale metabolic model of unclassified Fusobacterium (metagenomic species pangenome msp_1838): 17 reactions.
The model file names no subsystems; reactions are grouped by the subsystem or pathway that their identifiers have in BiGG, VMH, KEGG or MetaCyc, so a group may be only a fragment of its pathway.

reaction | equation | compartment | EC | gene rule | PMID
L-Arginine iminohydrolase | H2O + L-Arginine -> NH3 + Citrulline | cytosol | 3.5.3.6 | - | -
L-Arginine carboxy-lyase | L-Arginine + H+ -> CO2 + Agmatine | cytosol | 4.1.1.19 | - | -
Agmatine iminohydrolase | H2O + Agmatine -> NH3 + N-Carbamoylputrescine | cytosol | 3.5.3.12 | - | -
N-Carbamoylputrescine amidohydrolase | H2O + 2 H+ + N-Carbamoylputrescine -> CO2 + NH3 + Putrescine | cytosol | 3.5.1.53 | - | -
putrescine:2-oxoglutarate aminotransferase | 2-Oxoglutarate + Putrescine <-> L-Glutamate + 4-Aminobutanal | cytosol | 2.6.1.29, 2.6.1.82 | - | -
N2-Acetyl-L-ornithine:2-oxoglutarate aminotransferase | 2-Oxoglutarate + N-Acetylornithine <-> L-Glutamate + 2-Acetamido-5-oxopentanoate | cytosol | 2.6.1.11 | - | -
N-Acetyl-L-glutamate-5-semialdehyde:NADP+ 5-oxidoreductase | NADP + Phosphate + 2-Acetamido-5-oxopentanoate <-> NADPH + n-acetylglutamyl-phosphate | cytosol | 1.2.1.38 | - | -
ATP:N-acetyl-L-glutamate 5-phosphotransferase | ATP + H+ + N-Acetyl-L-glutamate <-> ADP + n-acetylglutamyl-phosphate | cytosol | 2.7.2.8 | - | -
4-Aminobutyraldehyde:NAD+ oxidoreductase | H2O + NADP + 4-Aminobutanal -> NADPH + 2 H+ + GABA | cytosol | 1.2.1.3 | - | -
4-aminobutanal:NAD+ 1-oxidoreductase | H2O + NAD + 4-Aminobutanal -> NADH + 2 H+ + GABA | cytosol | 1.2.1.19, 1.2.1.3 | - | -
L-Proline:NAD+ 5-oxidoreductase | NAD + L-Proline <-> NADH + H+ + 1-Pyrroline-5-carboxylate | cytosol | 1.5.1.2 | - | -
L-Proline:NADP+ 5-oxidoreductase | NADP + L-Proline <-> NADPH + H+ + 1-Pyrroline-5-carboxylate | cytosol | 1.5.1.2 | - | -
Carbamoyl-phosphate:L-ornithine carbamoyltransferase | Ornithine + Carbamoylphosphate -> Phosphate + 2 H+ + Citrulline | cytosol | 2.1.3.3 | - | -
Creatinine iminohydrolase | H2O + H+ + Creatinine -> NH3 + N-Methylhydantoin | cytosol | 3.5.4.21 | - | -
trans-4-Hydroxy-L-proline:NAD+ 5-oxidoreductase | NAD + trans-4-Hydroxy-L-proline <-> NADH + H+ + 3-Hydroxy-L-1-pyrroline-5-carboxylate | cytosol | 1.5.1.2, 1.5.1.12 | - | -
trans-4-Hydroxy-L-proline:NADP+ 5-oxidoreductase | NADP + trans-4-Hydroxy-L-proline <-> NADPH + H+ + 3-Hydroxy-L-1-pyrroline-5-carboxylate | cytosol | 1.5.1.2, 1.5.1.12 | - | -
N4-Acetylaminobutanal:NAD+ oxidoreductase | H2O + NAD + N4-Acetylaminobutanal -> NADH + 2 H+ + 4-Acetamidobutanoate | cytosol | 1.2.1.3 | - | -

Subsystem: Arginine and proline metabolism